Agmatine biosynthesis in Spirodela intermedia

Class: Amine and polyamine biosynthesis. Proteins placed by automatic annotation (unreviewed entries).

Sub-pathway: agmatine from L-arginine
Step 1 of 1: arginine decarboxylase (EC 4.1.1.19). Genes: SI8410_07010294 (A0A7I8KRD5)
  L-arginine + H(+) = agmatine + CO2 [RHEA:17641]
